L-proline biosynthesis in Chromatocurvus halotolerans

Class: Amino-acid biosynthesis. Proteins placed by automatic annotation (unreviewed entries).

Sub-pathway: L-glutamate 5-semialdehyde from L-glutamate
Step 1 of 2: glutamate 5-kinase (EC 2.7.2.11). Genes: proB (EV688_12248, A0A4R2KMZ0)
  L-glutamate + ATP = L-glutamyl 5-phosphate + ADP [RHEA:14877]
Step 2 of 2: glutamate-5-semialdehyde dehydrogenase (EC 1.2.1.41). Genes: proA (EV688_103290, A0A4R2KTU6)
  L-glutamate 5-semialdehyde + phosphate + NADP(+) = L-glutamyl 5-phosphate + NADPH + H(+) [RHEA:19541]

Sub-pathway: L-proline from L-glutamate 5-semialdehyde
Step 1 of 1: pyrroline-5-carboxylate reductase (EC 1.5.1.2). Genes: proC (EV688_10932, A0A4R2KVR9)
  L-proline + NAD(+) = (S)-1-pyrroline-5-carboxylate + NADH + 2 H(+) [RHEA:14105]
  L-proline + NADP(+) = (S)-1-pyrroline-5-carboxylate + NADPH + 2 H(+) [RHEA:14109]
